L-lysine degradation via saccharopine pathway in Paracoccus liaowanqingii

Class: Amino-acid degradation. Proteins placed by automatic annotation (unreviewed entries).

Sub-pathway: glutaryl-CoA from L-lysine
Step 6 of 6: dihydrolipoyllysine-residue succinyltransferase (EC 2.3.1.61). Genes: odhB (E4L95_05235, A0A4Z1CQM4)
  N(6)-[(R)-dihydrolipoyl]-L-lysyl-[protein] + succinyl-CoA = N(6)-[(R)-S(8)-succinyldihydrolipoyl]-L-lysyl-[protein] + CoA [RHEA:15213]
